# Photosynthesis > photophosphorylation > linear electron flow > ferredoxin-NADP reductase (FNR) activity > FNR membrane-tethering > FNR-interacting protein (TIC62)

Organism: Cucumis sativus
Source: MapMan bin assignment (MapMan store resource 536)

Genes assigned to this bin (1):
- csav3_7g010200

Identifier: 1.1.5.2.2.2
Parent bin: Photosynthesis > photophosphorylation > linear electron flow > ferredoxin-NADP reductase (FNR) activity > FNR membrane-tethering
